Organism: Streptomyces morookaense. Proteins placed by automatic annotation (unreviewed entries).

Sub-pathway: phenylpyruvate from prephenate
Step 1 of 1: prephenate dehydratase (EC 4.2.1.51). Genes: pheA (HG542_03410, A0A7Y7B0F3)
  prephenate + H(+) = 3-phenylpyruvate + CO2 + H2O [RHEA:21648]

Pathway: L-phenylalanine biosynthesis (amino-acid biosynthesis) in Streptomyces morookaense.
